XMP biosynthesis via de novo pathway in Niallia endozanthoxylica

Class: Purine metabolism. Proteins placed by automatic annotation (unreviewed entries).

Sub-pathway: XMP from IMP
Step 1 of 1: IMP dehydrogenase (EC 1.1.1.205). Genes: guaB (F4V44_26515, A0A5J5GTX7)
  IMP + NAD(+) + H2O = XMP + NADH + H(+) [RHEA:11708]
